Prephenate biosynthesis in Izhakiella capsodis

Class: Metabolic intermediate biosynthesis. Proteins placed by automatic annotation (unreviewed entries).

Sub-pathway: prephenate from chorismate
Step 1 of 1: chorismate mutase (EC 5.4.99.5); prephenate dehydrogenase (EC 1.3.1.12). Genes: SAMN05216516_11461 (A0A1I5B4U5)
  chorismate = prephenate [RHEA:13897]
  prephenate + NAD(+) = 3-(4-hydroxyphenyl)pyruvate + CO2 + NADH [RHEA:13869]
Step 1 of 1: chorismate mutase (EC 5.4.99.5); prephenate dehydratase (EC 4.2.1.51). Genes: SAMN05216516_11462 (A0A1I5B4U6)
  chorismate = prephenate [RHEA:13897]
  prephenate + H(+) = 3-phenylpyruvate + CO2 + H2O [RHEA:21648]
